A KEGG organism pathway
Organism: Georgenia yuyongxinii (Prokaryotes > Bacteria > Actinomycetota > Georgenia)
Projected from a reference pathway through KEGG orthologs, so not all of it need apply to this organism.

Reactions
L-Methionine => S-Adenosyl-L-methionine. Orthophosphate + Diphosphate + S-Adenosyl-L-methionine <=> ATP + L-Methionine + H2O (R00177, EC 2.5.1.6). Catalysed by S-adenosylmethionine synthetase: FE374_09910.
cis-beta-D-Glucosyl-2-hydroxycinnamate => cis-2-Hydroxycinnamate. cis-beta-D-Glucosyl-2-hydroxycinnamate + H2O <=> cis-2-Hydroxycinnamate + D-Glucose (R04998, EC 3.2.1.21). Catalysed by beta-glucosidase: FE374_06290, FE374_10475; beta-glucosidase: FE374_13330.

The pathway described above: Biosynthesis of various plant secondary metabolites - Georgenia yuyongxinii
KEGG pathway gyu00999
Class: Metabolism > Biosynthesis of other secondary metabolites
